MapMan bin: Solute transport > carrier-mediated transport > CDF superfamily > CDF family > metal cation transporter
Species: Lactuca sativa
Database: MapMan bin assignment (PLAZA 5.0)
Identifier: 24.2.9.2.4
Parent bin: Solute transport > carrier-mediated transport > CDF superfamily > CDF family

Genes assigned to this bin (1):
- Lsat_1_v5_gn_5_137380
